One subsystem of EMBL GEMs Treponema azotonutricium ZAS 9, a genome-scale metabolic model of Treponema azotonutricium ZAS 9: 11 reactions and 8 genes.
The model file names no subsystems; reactions are grouped by the subsystem or pathway that their identifiers have in BiGG, VMH, KEGG or MetaCyc, so a group may be only a fragment of its pathway.

1. Aspartate kinase, EC 2.7.2.4
   L-Aspartate + ATP ⇌ 4-Phospho-L-aspartate + ADP  (cytosol)
   Genes: WP_015711486.1

2. L-allo-threonine dehydrogenase, EC 1.1.1.381
   L-Allo-threonine + NADP+ ⇌ L-2-Amino-3-oxobutanoate + H+ + NADPH  (cytosol)

3. Homoserine dehydrogenase (NADPH), EC 1.1.1.3
   L-Homoserine + NADP+ ⇌ L-Aspartate 4-semialdehyde + H+ + NADPH  (cytosol)
   Genes: WP_015711486.1

4. Dihydrodipicolinate synthase
   L-Aspartate 4-semialdehyde + Pyruvate → 2,3-Dihydrodipicolinate + H+ + 2 H2O  (cytosol)
   Genes: WP_015710695.1

5. Dihydrodipicolinate reductase (NADPH), EC 1.3.1.26
   2,3-Dihydrodipicolinate + H+ + NADPH → NADP+ + 2,3,4,5-Tetrahydrodipicolinate  (cytosol)
   Genes: WP_015710696.1

6. Tetrahydrodipicolinate succinylase, EC 2.3.1.117
   H2O + Succinyl-CoA + 2,3,4,5-Tetrahydrodipicolinate → CoA + N-Succinyl-2-L-amino-6-oxoheptanedioate  (cytosol)

7. Succinyldiaminopimelate transaminase, EC 2.6.1.17
   2-Oxoglutarate + N-Succinyl-LL-2,6-diaminoheptanedioate ⇌ L-Glutamate + N-Succinyl-2-L-amino-6-oxoheptanedioate  (cytosol)
   Genes: WP_015712219.1

8. Succinyl-diaminopimelate desuccinylase, EC 3.5.1.18
   H2O + N-Succinyl-LL-2,6-diaminoheptanedioate → LL-2,6-Diaminoheptanedioate + Succinate  (cytosol)
   Genes: WP_015711145.1

9. Diaminopimelate epimerase, EC 5.1.1.7
   LL-2,6-Diaminoheptanedioate ⇌ Meso-2,6-Diaminoheptanedioate  (cytosol)

10. Diaminopimelate decarboxylase, EC 4.1.1.20
   Meso-2,6-Diaminoheptanedioate + H+ → CO2 + L-Lysine  (cytosol)
   Genes: WP_015710692.1

11. Threonine synthase, EC 4.2.3.1
   H2O + O-Phospho-L-homoserine → Phosphate + L-Threonine  (cytosol)
   Genes: WP_015712811.1 or WP_015712993.1

Genes: WP_015711486.1, WP_015710692.1, WP_015710696.1, WP_015710695.1, WP_015711145.1, WP_015712219.1, WP_015712811.1, WP_015712993.1

Subsystem: Threonine and Lysine Metabolism